L-lysine biosynthesis VI

Organism: Lactuca sativa
Source: LettuceCyc enzyme list, placed on PMN pathways by enzyme name (computationally predicted pathway/genome database)

Identifier: PWY-5097
Pathway class: L-lysine Biosynthesis
Part of: superpathway of L-lysine, L-threonine and L-methionine biosynthesis II
Evidence in the reference record: computational

Summary (from the reference record of this pathway):
Lysine biosynthesis in plants was thought to be identical to the prokaryotic DAP (diaminopimelate) pathway that uses N-succinylated intermediates [PMID 15652176] (See L-lysine biosynthesis I in MetaCyc). However the Arabidopsis genome does not contain a tetrahydrodipicolinate succinylase homolog catalyzing reaction EC 2.3.1.117. Further more, the Arabidopsis homologs of N-succinyldiaminopimelate-aminotransferase and N-succinyl-L-diaminopimelate desuccinylase, catalyzing the consequent steps 2.6.1.17 and 3.5.1.18, respectively, are not likely to function in lysine biosynthesis[PMID 15652176]. It suggested that plants may synthesize lysine via an enzyme that by pass the three reactions by directly converting tetrahydrodipicolinate to L,L-diaminopimelate. An recent article by Hudson and colleagues [PMID 16361515] indeed demonstrated that Arabidopsis has an functional L,L-diaminopimelate aminotransferase that fulfills the catalytic activity. In addition, this enzymatic activity was detected in several other plant species including soybean, spinach, and moss (P. patens) [PMID 16361515]. The Arabidopsis enzyme catalyzes a reversible reaction. Although the forward reaction towards lysine biosynthesis is unfavorable, the enzyme was shown to be involved in lysine biosynthesis under physiological conditions by functional complementation of the E.coli lysine biosynthesis double mutant of dapD and dapE. The first committed enzyme of lysine biosynthesis, dihydrodipicolinate synthase, is feedback regulated by lysine[PMID 8000011]. Its catalyzed reaction is the rate-limiting step for lysine biosynthesis. L,L-diaminopimelate aminotransferase may impose another regulation point of lysine biosynthesis. Using maize cultured embryo cells, it was shown that the overall rate of lysine synthesis is in the same range of the forward reaction catalyzed by L,L-diaminopimelate aminotransferase [PMID 16361515]. Lysine biosynthesis occurs within chloroplasts. No evidence exists for extra plastidic location of the pathway [PMID 15652176]. General Background Several pathways have been recognized in bacteria, most algae, fungi and higher plants for the biosynthesis of lysine. They are divided into two groups - the diaminopimelate (DAP) pathways, and the L-2-aminoadipate (AAA) pathways. In the pathways that belong to the DAP group, lysine is produced from aspartate (along with methionine, threonine and isoleucine). All of these pathways share the upper segments, which include the four steps required for conversion of L-aspartate to (S)-2,3,4,5-tetrahydrodipicolinate. They also share the last step, which is the conversion of the intermediate meso-diaminopimelate (D,L-DAP, or meso-DAP) to lysine. However, these pathways differ in the routes leading from (S)-2,3,4,5-tetrahydrodipicolinate to meso-diaminopimelate. The four variations include: (I) the succinylase variant (see L-lysine biosynthesis I), which involves succinylated intermediates. In this route (S)-2,3,4,5-tetrahydrodipicolinate is coverted to meso-diaminopimelate in four enzymatic steps. (II) the acetylase variant (see L-lysine biosynthesis II), which involves acetylated intermediates. This route also involves four enzymatic steps for the conversion of (S)-2,3,4,5-tetrahydrodipicolinate to meso-diaminopimelate. (III) the dehydrogenase variant (see L-lysine biosynthesis III), in which (S)-2,3,4,5-tetrahydrodipicolinate is converted to meso-diaminopimelate in a single enzymatic step. (IV) the diaminopimelate-aminotransferase variant (see L-lysine biosynthesis VI), in which (S)-2,3,4,5-tetrahydrodipicolinate is converted to meso-diaminopimelate in two steps. (VI) the L,L-diaminopimelate aminotransferase variant (this pathway), in which (S)-2,3,4,5-tetrahydrodipicolinate is converted to L,L-diaminopimelate in a single step. In addition to lysine, the pathways in this group also produce meso-DAP, which is an important metabolite on its own (for example, as a constituent of bacterial cell wall peptidoglycan). The two other pathways belong to the L-2-aminoadipate group. They are found in organisms that have no requirement for meso-DAP, as it is not a component of their cell walls. These pathways also share the first segments, leading to the synthesis of the intermediate α-aminoadipate. However, in yeast and fungi, as well as Euglena, the pathway continues with the key enzyme α-aminoadipate reductase, leading to the intermediate saccharopine (see L-lysine biosynthesis IV), while in prokaryotes the pathway continues in a path similar to bacterial arginine biosynthesis (see L-lysine biosynthesis V). Most of the bacteria which have been investigated in detail appear to utilize only one of these pathways [PMID 1906065]. A few exceptions include Paenibacillus macerans, in which variants (II) and (III) seem to coexist, and Corynebacterium glutamicum, in which variant (I) and (III) coexist [PMID 1906065]. Lysine is one of the 10 essential amino acids that mammals are unable to synthesize, and must therefore acquire in their diets.

Reactions in order:
1. L-aspartate + ATP => L-aspartyl-4-phosphate + ADP (EC 2.7.2.4; ASPARTATEKIN-RXN)
   enzyme: aspartate kinase, encoded by LSAT_1_V5_GN_0_22641, LSAT_1_V5_GN_4_107960, LSAT_1_V5_GN_4_118220, LSAT_1_V5_GN_2_94981
2. L-aspartyl-4-phosphate + NADPH + H+ <=> L-aspartate 4-semialdehyde + phosphate + NADP+ (EC 1.2.1.11; ASPARTATE-SEMIALDEHYDE-DEHYDROGENASE-RXN)
   enzyme: aspartate-semialdehyde dehydrogenase, encoded by LSAT_1_V5_GN_8_35340
3. pyruvate + L-aspartate 4-semialdehyde => (2S,4S)-4-hydroxy-2,3,4,5-tetrahydrodipicolinate + H2O + H+ (EC 4.3.3.7; DIHYDRODIPICSYN-RXN)
   enzyme: 4-hydroxy-tetrahydrodipicolinate synthase, encoded by LSAT_1_V5_GN_4_56041, LSAT_1_V5_GN_7_19900
4. (2S,4S)-4-hydroxy-2,3,4,5-tetrahydrodipicolinate + NAD(P)H + H+ => (S)-2,3,4,5-tetrahydrodipicolinate + NAD(P)+ + H2O (EC 1.17.1.8; RXN-14014)
   enzyme: 4-hydroxy-tetrahydrodipicolinate reductase, encoded by LSAT_1_V5_GN_5_112181, LSAT_1_V5_GN_3_17660, LSAT_1_V5_GN_9_123180, LSAT_1_V5_GN_8_7461
5. (S)-2,3,4,5-tetrahydrodipicolinate + L-glutamate + H2O + H+ <=> L,L-diaminopimelate + 2-oxoglutarate (EC 2.6.1.83; RXN-7737)
   enzyme: L,L-diaminopimelate aminotransferase, encoded by LSAT_1_V5_GN_7_81140, LSAT_1_V5_GN_9_113620
6. L,L-diaminopimelate => meso-diaminopimelate (EC 5.1.1.7; DIAMINOPIMEPIM-RXN)
   enzyme: diaminopimelate epimerase, encoded by LSAT_1_V5_GN_2_111181
7. meso-diaminopimelate + H+ => L-lysine + CO2 (EC 4.1.1.20; DIAMINOPIMDECARB-RXN)
   enzyme: diaminopimelate decarboxylase, encoded by LSAT_1_V5_GN_7_90480, LSAT_1_V5_GN_1_18261

Genes (16): LSAT_1_V5_GN_0_22641, LSAT_1_V5_GN_4_107960, LSAT_1_V5_GN_4_118220, LSAT_1_V5_GN_2_94981, LSAT_1_V5_GN_8_35340, LSAT_1_V5_GN_4_56041, LSAT_1_V5_GN_7_19900, LSAT_1_V5_GN_5_112181, LSAT_1_V5_GN_3_17660, LSAT_1_V5_GN_9_123180, LSAT_1_V5_GN_8_7461, LSAT_1_V5_GN_7_81140, LSAT_1_V5_GN_9_113620, LSAT_1_V5_GN_2_111181, LSAT_1_V5_GN_7_90480, LSAT_1_V5_GN_1_18261
